A KEGG organism pathway
Organism: Candidatus Parvibacillus calidus (Prokaryotes > Bacteria > Bacteroidota > Parvibacillus)
Derived from the reference map by orthology, which does not show that the pathway is active here.
Only part of this genome's gene assignments is listed here.

## Reactions
  Digalactosylceramide => Galactosylceramide. Digalactosylceramide + H2O <=> Galactosylceramide + D-Galactose (R04019, EC 3.2.1.22). Catalysed by alpha-galactosidase: HWD63_10495.
  Glucosylceramide => N-Acylsphingosine. Glucosylceramide + H2O <=> D-Glucose + N-Acylsphingosine (R01498, EC 3.2.1.45). Catalysed by glucosylceramidase: HWD63_15320.
  alpha-D-Galactosyl-(1->4)-beta-D-galactosyl-(1->4)-beta-D-glucosyl-(1<->1)-ceramide => Lactosylceramide. alpha-D-Galactosyl-(1->4)-beta-D-galactosyl-(1->4)-beta-D-glucosyl-(1<->1)-ceramide + H2O <=> D-Galactose + Lactosylceramide (R03618, EC 3.2.1.22). Catalysed by alpha-galactosidase: HWD63_10495.
  D-Glucosylsphingosine => Sphingosine. D-Glucosylsphingosine + H2O <=> D-Glucose + Sphingosine (R13178, EC 3.2.1.45). Catalysed by glucosylceramidase: HWD63_15320.

The pathway described above: Sphingolipid metabolism - Candidatus Parvibacillus calidus
KEGG pathway pcau00600
Class: Metabolism > Lipid metabolism
